DUMP biosynthesis in Pterulicium gracile

Class: Pyrimidine metabolism. Proteins placed by automatic annotation (unreviewed entries).

Sub-pathway: dUMP from dCTP (dUTP route)
Step 2 of 2: dUTP diphosphatase (EC 3.6.1.23). Genes: BDV98DRAFT_531837 (A0A5C3QFC6), BDV98DRAFT_491736 (A0A5C3QR05)
  dUTP + H2O = dUMP + diphosphate + H(+) [RHEA:10248]
